Glutathione metabolism - Alteracholeplasma palmae
KEGG pathway apal00480
Organism: Alteracholeplasma palmae (Prokaryotes > Bacteria > Mycoplasmatota > Acholeplasma)
Genes are placed on KEGG's reference pathway by orthology. The organism may not use every step.
Class: Metabolism > Metabolism of other amino acids

[Reactions]
- Glutathione => Glutathione disulfide. Hydrogen peroxide + 2 Glutathione <=> Glutathione disulfide + 2 H2O (R00274, EC 1.11.1.9). Catalysed by glutathione peroxidase: BN85409500.
- NADP+ => NADPH. 6-Phospho-D-gluconate + NADP+ <=> D-Ribulose 5-phosphate + CO2 + NADPH + H+ (R01528, EC 1.1.1.44). Catalysed by 6-phosphogluconate dehydrogenase: gnd (BN85405670).
- NADP+ => NADPH. beta-D-Glucose 6-phosphate + NADP+ <=> D-Glucono-1,5-lactone 6-phosphate + NADPH + H+ (R02736, EC 1.1.1.363, 1.1.1.49). Catalysed by glucose-6-phosphate 1-dehydrogenase: zwf (BN85405680).
